EMBL GEMs Aneurinibacillus migulanus DSM 2895: Membrane bioenergetics
Organism: Aneurinibacillus migulanus DSM 2895
4 reactions and 11 genes.
The model file names no subsystems; reactions are grouped by the subsystem or pathway that their identifiers have in BiGG, VMH, KEGG or MetaCyc, so a group may be only a fragment of its pathway.

1. FMN reductase  NADPH dependent
   FMN + H+ + NADPH -> NADP+ + Flavin mononucleotide reduced  (cytosol)

2. Menaquinol oxidase  71 protons
   2 H+ [cytosol] + 0.5 O2 [cytosol] + Menaquinol 7 [cytosol] -> H2O [cytosol] + 2 H+ [extracellular space] + Menaquinone 7 [cytosol]
   Genes: (AF333_RS07080 [WP_043065464_1] and AF333_RS07085 [WP_043065465_1]) or (AF333_RS29410 [WP_043067095_1] and cydB [WP_080787833_1])

3. NADH dehydrogenase  Menaquinone 7  no proton
   H+ + NADH + Menaquinone 7 -> NAD+ + Menaquinol 7  (cytosol)
   Genes: AF333_RS18545 [WP_043064873_1] or AF333_RS05155 [WP_043064963_1] or AF333_RS17995 [WP_043068600_1]

4. Menauinol oxidase  72 protons
   4 H+ [cytosol] + 0.5 O2 [cytosol] + Menaquinol 7 [cytosol] -> H2O [cytosol] + 4 H+ [extracellular space] + Menaquinone 7 [cytosol]
   Genes: qoxB [WP_043065345_1] and qoxC [WP_043065346_1] and qoxD [WP_043065347_1] and qoxA [WP_052520761_1]

Genes: AF333_RS07080, AF333_RS07085, AF333_RS29410, cydB, qoxB, qoxC, qoxD, qoxA, AF333_RS18545, AF333_RS05155, AF333_RS17995